Organism: Chenopodium quinoa
Source: MapMan bin assignment (MapMan store resource 546)

Genes assigned to this bin (2):
- aur62015985-ra
- aur62021193-ra

MapMan bin: Cell division > meiotic recombination > meiotic crossover > class I interference-sensitive crossover pathway > SHOC1-PTD heterodimer > component SHOC1/ZIP2
Identifier: 13.3.5.1.5.2
Parent bin: Cell division > meiotic recombination > meiotic crossover > class I interference-sensitive crossover pathway > SHOC1-PTD heterodimer
